Pathway: Protein export - Nonomuraea phyllanthi
KEGG pathway now03060
Organism: Nonomuraea phyllanthi (Prokaryotes > Bacteria > Actinomycetota > Nonomuraea)
Derived from the reference map by orthology, which does not show that the pathway is active here.
Class: Genetic Information Processing > Folding, sorting and degradation

The protein export is the active transport of proteins from the cytoplasm to the exterior of the cell, or to the periplasmic compartment in Gram-negative bacteria. The sec dependent pathway is the general protein export system that transports newly synthesized proteins into or across the cell membrane. The translocation channel is formed from a conserved trimeric membrane protein complex, called the Sec61/SecY complex. The twin-arginine translocation (Tat) pathway is another protein transport system that transports folded proteins in bacteria, archaea, and chloroplasts. Many Tat systems comprise three functionally different membrane proteins, TatA, TatB, and TatC, but TatA and TatE seem to have overlapping functions, with TatA having by far the more important role.

Genes:
- secY (GBF35_04835): preprotein translocase subunit SecY [K03076]
- secE (GBF35_04645): preprotein translocase subunit SecE [K03073]
- secG (GBF35_33100): preprotein translocase subunit SecG [K03075]
- secD (GBF35_33680): protein translocase subunit SecD [K03072]
- secF (GBF35_33675): protein translocase subunit SecF [K03074]
- secD (GBF35_34845): protein translocase subunit SecD [K12257]
- yajC (GBF35_33685): preprotein translocase subunit YajC [K03210]
- yidC (GBF35_00850): membrane protein insertase YidC [K03217]
- yidC (GBF35_51550): membrane protein insertase YidC [K03217]
- secA (GBF35_06780): preprotein translocase subunit SecA [K03070; EC 7.4.2.8]
- GBF35_41960: accessory Sec system translocase SecA2 [K03070; EC 7.4.2.8]
- GBF35_09625: signal recognition particle protein [K03106; EC 3.6.5.4]
- ffs (GBF35_51180): signal recognition particle sRNA small type [K01983]
- ftsY (GBF35_42400): signal recognition particle-docking protein FtsY [K03110]
- GBF35_17665: AAA family ATPase [K01551; EC 7.3.2.7, 7.3.-.-]
- tatA (GBF35_32060): Sec-independent protein translocase subunit TatA [K03116]
- GBF35_44280: translocase [K03117]
- tatC (GBF35_32055): twin-arginine translocase subunit TatC [K03118]
- lepB (GBF35_09655): signal peptidase I [K03100; EC 3.4.21.89]
- lepB (GBF35_09660): signal peptidase I [K03100; EC 3.4.21.89]
- GBF35_12230: hypothetical protein [K03100; EC 3.4.21.89]
- GBF35_14195: hypothetical protein [K03100; EC 3.4.21.89]
- lepB (GBF35_17835): signal peptidase I [K03100; EC 3.4.21.89]
- GBF35_22580: S26 family signal peptidase [K03100; EC 3.4.21.89]
- GBF35_38835: S26 family signal peptidase [K03100; EC 3.4.21.89]
- GBF35_40225: S26 family signal peptidase [K03100; EC 3.4.21.89]
- GBF35_18390: signal peptidase II [K03101; EC 3.4.23.36]
- GBF35_26925: signal peptidase II [K03101; EC 3.4.23.36]
